Upstream protein: A6JIQ4
Organism: Rattus norvegicus (translated from human by orthology)
Modification: phosphorylation
Evidence: text mining, prediction, high-throughput screens or automatic expansion of pathway diagrams; not curated as such by hand; the effect may be indirect

Proteins and sites reported downstream:
Bad: Ser129 [Sparser; PMID 25354194]